Organism: Amborella trichopoda
Source: MapMan bin assignment (PLAZA 5.0)

Subgroup 1 (2):
ATR0693G444, ATR0317G054

Subgroup 2 (4):
ATR0661G081, ATR0661G546, ATR0681G258, ATR0686G064

Subgroup 3 (1):
ATR0796G101

MapMan bin: Multi-process regulation > phosphatidylinositol and inositol phosphate system > degradation > SAC phosphoinositide phosphatase activities
Identifier: 27.5.2.7
Parent bin: Multi-process regulation > phosphatidylinositol and inositol phosphate system > degradation
Child terms with annotated genes: Multi-process regulation > phosphatidylinositol and inositol phosphate system > degradation > SAC phosphoinositide phosphatase activities > SAC-group-I phosphoinositide 3,5-phosphatase (2); Multi-process regulation > phosphatidylinositol and inositol phosphate system > degradation > SAC phosphoinositide phosphatase activities > SAC-group-II  phosphoinositide 3-/4-phosphatase (4); Multi-process regulation > phosphatidylinositol and inositol phosphate system > degradation > SAC phosphoinositide phosphatase activities > SAC-group-III phosphoinositide phosphatase (1)
